MapMan bin: Protein biosynthesis > ribosome biogenesis > large ribosomal subunit (LSU) > LSU proteome > component RPP3
Species: Fragaria vesca
Database: MapMan bin assignment (PLAZA 5.0)
Identifier: 17.1.2.1.48
Parent bin: Protein biosynthesis > ribosome biogenesis > large ribosomal subunit (LSU) > LSU proteome

Genes assigned to this bin (1):
- FvH4_4g07630
